Organism: Ananas comosus
Source: MapMan bin assignment (PLAZA 5.0)

Genes assigned to this bin (1):
- Aco005115

MapMan bin: Cell cycle organisation > mitosis and meiosis > meiotic recombination > meiotic crossover > class II interference-insensitive crossover pathway > MUS81-independent pathway > meiotic crossover formation factor (FANCD2)
Identifier: 13.3.5.5.2.2.2
Parent bin: Cell cycle organisation > mitosis and meiosis > meiotic recombination > meiotic crossover > class II interference-insensitive crossover pathway > MUS81-independent pathway
